Tryptophan metabolism in Clostridium clariflavum DSM 19732
Subsystem of AGORA2 Clostridium clariflavum DSM 19732, a genome-scale metabolic model of Clostridium clariflavum DSM 19732, version 2.01. It holds 11 reactions and 16 genes.

reaction | equation | compartment | EC | gene rule | PMID
ANS: anthranilate synthase | chorismate + L-glutamine => anthranilate + L-glutamate + H+ + Pyruvate | cytosol | 4.1.3.27 | 720554.3.2775_1.peg | -
ANPRT: anthranilate phosphoribosyltransferase | anthranilate + 5-Phospho-alpha-D-ribose 1-diphosphate => Diphosphate + N-(5-Phospho-D-ribosyl)anthranilate | cytosol | 2.4.2.18 | 720554.3.2773_5.peg | -
PRAI: phosphoribosylanthranilate isomerase | N-(5-Phospho-D-ribosyl)anthranilate <=> 1-(2-Carboxyphenylamino)-1-deoxy-D-ribulose 5-phosphate | cytosol | 5.3.1.24 | 720554.3.2771_6.peg | -
IGPS: indole-3-glycerol-phosphate synthase | 1-(2-Carboxyphenylamino)-1-deoxy-D-ribulose 5-phosphate + H+ => C-(3-Indolyl)-glycerol 3-phosphate + CO2 + H2O | cytosol | 4.1.1.48 | 720554.3.2772_9.peg | -
TRPS1: tryptophan synthase (indoleglycerol phosphate) | C-(3-Indolyl)-glycerol 3-phosphate + L-serine => Glyceraldehyde 3-phosphate + H2O + L-tryptophan | cytosol | 4.2.1.20 | 720554.3.1021_11.peg or 720554.3.1022_10.peg or 720554.3.1051_11.peg or 720554.3.2602_10.peg | -
L_TRPCOO: Tryptophan 2-monooxygenase | O2 + L-tryptophan => CO2 + H2O + Indole-3-acetamide | cytosol | 1.13.12.3 | g.27460.CDS.235 | -
TRPAS2i: Tryptophanase (L-tryptophan) irreversible | H2O + L-tryptophan => Indole + Ammonium + Pyruvate | cytosol | - | g.27460.CDS.1758 | -
TRPS2: tryptophan synthase (indole) | Indole + L-serine => H2O + L-tryptophan | cytosol | 4.2.1.122, 4.2.1.20 | 720554.3.peg.1021 or 720554.3.peg.1022 or 720554.3.peg.1051 or 720554.3.peg.2602 | -
TRPTA: tryptophan transaminase | 2-Oxoglutarate + L-tryptophan <=> L-glutamate + Indolepyruvate | cytosol | 2.6.1.27 | 720554.3.peg.4109 | -
TRPS3: tryptophan synthase (indoleglycerol phosphate) | C-(3-Indolyl)-glycerol 3-phosphate => Glyceraldehyde 3-phosphate + Indole | cytosol | 4.1.2.8, 4.2.1.20 | 720554.3.peg.1021 or 720554.3.peg.1022 or 720554.3.peg.1051 or 720554.3.peg.2602 | -
ANS2: anthranilate synthase 2 | chorismate + Ammonium => anthranilate + H2O + H+ + Pyruvate | cytosol | 4.1.3.27 | 720554.3.peg.2775 | -